Carbapenem biosynthesis - Planctellipticum variicoloris
KEGG pathway pvar00332
Organism: Planctellipticum variicoloris (Prokaryotes > Bacteria > Planctomycetota > Planctellipticum)
Genes are placed on KEGG's reference pathway by orthology. The organism may not use every step.
Class: Metabolism > Biosynthesis of other secondary metabolites

[Reactions]
- L-Glutamate => L-Glutamyl 5-phosphate. ATP + L-Glutamate <=> ADP + L-Glutamyl 5-phosphate (R00239, EC 2.7.2.11). Catalysed by glutamate 5-kinase: proB (SH412_001960).
- L-Glutamyl 5-phosphate => L-Glutamate 5-semialdehyde. L-Glutamate 5-semialdehyde + Orthophosphate + NADP+ <=> L-Glutamyl 5-phosphate + NADPH + H+ (R03313, EC 1.2.1.41). Catalysed by glutamate-5-semialdehyde dehydrogenase: SH412_004057.
- OA-6129 A => OA-6129 B2. OA-6129 A + 2-Oxoglutarate + Oxygen <=> OA-6129 B2 + Succinate + CO2 (R10735, EC 1.14.20.-). Catalysed by 2-oxoglutarate-dependent dioxygenase: SH412_004081.
- 8-Dehydroxythienamycin => Thienamycin. 8-Dehydroxythienamycin + 2-Oxoglutarate + Oxygen <=> Thienamycin + Succinate + CO2 (R13553, EC 1.14.20.-). Catalysed by 2-oxoglutarate-dependent dioxygenase: SH412_004081.
